LPS lipid A biosynthesis in Vibrio sinaloensis DSM 21326

Class: Bacterial outer membrane biogenesis. Proteins placed by automatic annotation (unreviewed entries).

Member: glucosamine-1-phosphate N-acetyltransferase (EC 2.3.1.157); UDP-N-acetylglucosamine diphosphorylase (EC 2.7.7.23). Genes: glmU (VISI1226_16925, E8M4P0)
  alpha-D-glucosamine 1-phosphate + acetyl-CoA = N-acetyl-alpha-D-glucosamine 1-phosphate + CoA + H(+) [RHEA:13725]
  N-acetyl-alpha-D-glucosamine 1-phosphate + UTP + H(+) = UDP-N-acetyl-alpha-D-glucosamine + diphosphate [RHEA:13509]
Member: UDP-3-O-(3-hydroxymyristoyl)glucosamine N-acyltransferase (EC 2.3.1.191). Genes: lpxD (VISI1226_08087, E8M7Q3)
  a UDP-3-O-[(3R)-3-hydroxyacyl]-alpha-D-glucosamine + a (3R)-hydroxyacyl-[ACP] = a UDP-2-N,3-O-bis[(3R)-3-hydroxyacyl]-alpha-D-glucosamine + holo-[ACP] + H(+) [RHEA:53836]
Member: lipid-A-disaccharide synthase (EC 2.4.1.182). Genes: lpxB (VISI1226_08102, E8M7Q6)
  a lipid X + a UDP-2-N,3-O-bis[(3R)-3-hydroxyacyl]-alpha-D-glucosamine = a lipid A disaccharide + UDP + H(+) [RHEA:67828]
